Pyruvate oxidation in Thiospirochaeta perfilievii P

Genome GCF_008329945.1 (Spirochaetota); 5 of 10 orthologous groups present.

- AceF, Pyruvate/2-oxoglutarate dehydrogenase complex, dihydrolipoamide acyltransferase (E2) component (COG0508; EC 2.3.1.12): EW093_RS01650 (WP_187759783.1, 1801 aa)
- PorA, Pyruvate:ferredoxin oxidoreductase or related 2-oxoacid:ferredoxin oxidoreductase, alpha subunit (COG0674; EC 1.2.7.1): EW093_RS05770 (WP_149567480.1, 1179 aa), EW093_RS14365 (WP_149569067.1, 346 aa)
- PorB, Pyruvate:ferredoxin oxidoreductase or related 2-oxoacid:ferredoxin oxidoreductase, beta subunit (COG1013; EC 1.2.7.1): EW093_RS05770 (WP_149567480.1, 1179 aa), EW093_RS14370 (WP_149569068.1, 249 aa)
- PorG, Pyruvate:ferredoxin oxidoreductase or related 2-oxoacid:ferredoxin oxidoreductase, gamma subunit (COG1014; EC 1.2.7.1): EW093_RS05770 (WP_149567480.1, 1179 aa), EW093_RS14375 (WP_149569069.1, 180 aa)
- PflD, Pyruvate-formate lyase (COG1882; EC 2.3.1.54): EW093_RS15390 (WP_149569251.1, 746 aa)
Not found in this genome: AcoB (COG0022), AcoA (COG1071), PorD (COG1144), AceE (COG2609), PDC1 (COG3961)
